Organism: Bos taurus

Inferred computationally, by protein orthology, from the curated human pathway; names of forms and residue numbers follow that pathway's proteins.

Steps in order:

Step 1: p-S13-FUNDC1 is dephosphorylated by PGAM5
Inputs: phospho-FUNDC1 {O-phospho-L-serine at 13}
Outputs: FUNDC1
Location: mitochondrial outer membrane
Enzyme or catalyst: PGAM5(1-255), protein serine/threonine phosphatase activity (EC 3.1.3.16)
PMID: 24746696
Leads to: step 5, step 2

Step 2: FUNDC1 is phosphorylated by CK2
Inputs: FUNDC1 [mitochondrial outer membrane] + ATP [cytosol]
Outputs: ADP [cytosol] + phospho-FUNDC1 {O-phospho-L-serine at 13} [mitochondrial outer membrane]
Enzyme or catalyst: Casein kinase II [cytosol], protein serine/threonine kinase activity (EC 2.7.11.-)
Where:
  Casein kinase II = complex of 2 CSNK2(A1:A1/A1:A2/A2:A2), 2 CSNK2B
  CSNK2(A1:A1/A1:A2/A2:A2) = any of CSNK2A1 dimer, CSNK2A2 dimer, CSNK2A1:CSNK2A2
  CSNK2A1 dimer = complex of 2 CSNK2A1
  CSNK2A2 dimer = complex of 2 CSNK2A2
  CSNK2A1:CSNK2A2 = complex of CSNK2A2, CSNK2A1
PMID: 24746696
Leads to: step 3, step 1

Step 3: p-S13, FUNDC1 is phosphorylated by CK2 at Tyr18
Inputs: phospho-FUNDC1 {O-phospho-L-serine at 13} [mitochondrial outer membrane] + ATP [cytosol]
Outputs: phospho-FUNDC1 {O-phospho-L-serine at 13, O4'-phospho-L-tyrosine at 18} [mitochondrial outer membrane] + ADP [cytosol]
Enzyme or catalyst: SRC-2 [cytosol], protein tyrosine kinase activity (EC 2.7.10.2)
PMID: 24746696

Step 4: ULK1 Translocates to the mitochondria
Inputs: ULK1 [cytosol]
Outputs: ULK1 [mitochondrial outer membrane]
PMID: 24671035
Leads to: step 5

Step 5: FUNDC1 is phosphorylated by ULK1 at Ser17
Inputs: FUNDC1 [mitochondrial outer membrane] + ATP [cytosol]
Outputs: ADP [cytosol] + phospho-FUNDC1 {O-phospho-L-serine at 17} [mitochondrial outer membrane]
Enzyme or catalyst: ULK1 [mitochondrial outer membrane], protein serine/threonine kinase activity (EC 2.7.11.-)
PMID: 24671035
Leads to: step 6

Step 6: Phosphorylated FUNDC1 links damaged mitochondria to LC3
Inputs: LC3 [cytosol] + phospho-FUNDC1 {O-phospho-L-serine at 17} [mitochondrial outer membrane]
Outputs: p-S17-FUNDC1:LC3 [mitochondrial outer membrane]
Where:
  LC3 = any of MAP1LC3A(1-120), MAP1LC3B(2-120)
  p-S17-FUNDC1:LC3 = complex of LC3, phospho-FUNDC1 {O-phospho-L-serine at 17}
PMID: 22267086
Leads to: step 7

Step 7: LC3 binds the autophagosome membrane Atg5-Atg12 complex
Inputs: p-S17-FUNDC1:LC3 [mitochondrial outer membrane] + ATG5:ATG12 [phagocytic vesicle membrane]
Outputs: p-S17-FUNDC1:LC3:ATG5:ATG12 [cytosol]
Where:
  ATG5:ATG12 = complex of ATG5, ATG12
  p-S17-FUNDC1:LC3:ATG5:ATG12 = complex of p-S17-FUNDC1:LC3, ATG5:ATG12
PMID: 20712405
Leads on, in another pathway, to: Autophagosome maturation

Participating genes (11): ATG12, ATG5, CSNK2A1, CSNK2A2, CSNK2B, FUNDC1, MAP1LC3A, MAP1LC3B, PGAM5, SRC, ULK1

Name of the pathway: Receptor Mediated Mitophagy
Reactome R-BTA-8934903; GO: macroautophagy (GO:0016236)

Parent pathway: Mitophagy

PMID: 25840011, 18454133, 18623629, 20010802, 22267086, 23603281, 24671035